Glyoxylate and dicarboxylate metabolism in Citrobacter koseri FDAARGOS 164
Subsystem of AGORA2 Citrobacter koseri FDAARGOS 164, a genome-scale metabolic model of Citrobacter koseri FDAARGOS 164, version 2.01. It holds 11 reactions and 22 genes.

1. Formate Dehydrogenase (FDH), EC 1.2.1.2
   Formate + NAD+ → CO2 + NADH  (cytosol)
   Genes: (Citrobacter_koseri_FDAARGOS_164__.RAST.CDS.4518 or Citrobacter_koseri_FDAARGOS_164__.RAST.CDS.3957) or (Citrobacter_koseri_FDAARGOS_164__.RAST.CDS.3960 or Citrobacter_koseri_FDAARGOS_164__.RAST.CDS.3959) or Citrobacter_koseri_FDAARGOS_164__.RAST.CDS.3958 or (Citrobacter_koseri_FDAARGOS_164__.RAST.CDS.919 or Citrobacter_koseri_FDAARGOS_164__.RAST.CDS.4214) or (Citrobacter_koseri_FDAARGOS_164__.RAST.CDS.1806 or Citrobacter_koseri_FDAARGOS_164__.RAST.CDS.1805 or Citrobacter_koseri_FDAARGOS_164__.RAST.CDS.4520) or Citrobacter_koseri_FDAARGOS_164__.RAST.CDS.1803 or (Citrobacter_koseri_FDAARGOS_164__.RAST.CDS.4519 or Citrobacter_koseri_FDAARGOS_164__.RAST.CDS.1804) or Citrobacter_koseri_FDAARGOS_164__.RAST.CDS.1812

2. Glycolaldehyde dehydrogenase (GCALDDr), EC 1.2.1.21
   glycolaldehyde + H2O + NAD+ ⇌ glycolate + 2 H+ + NADH  (cytosol)
   Genes: Citrobacter_koseri_FDAARGOS_164__.RAST.CDS.4018

3. Glyoxylate synthase, reversible (GLXS), EC 2.3.3.9
   CoA + H+ + L-malate ⇌ Acetyl-CoA + glyoxylate + H2O  (cytosol)
   Genes: Citrobacter_koseri_FDAARGOS_164__.RAST.CDS.1920

4. lacaldehyde reductase (S-propane-1,2-diol forming) (LCARS), EC 1.1.1.77
   H+ + (S)-lactaldehyde + NADH ⇌ (S)-propane-1,2-diol + NAD+  (cytosol)
   Genes: Citrobacter_koseri_FDAARGOS_164__.RAST.CDS.725

5. Phosphoglycolate Phosphatase (PGLYCP), EC 3.1.3.18
   2-phosphonatoglycolate(3-) + H2O → glycolate + phosphate  (cytosol)
   Genes: Citrobacter_koseri_FDAARGOS_164__.RAST.CDS.1292

6. (R,R)-tartrate carboxy-lyase (D-glycerate-forming), irreversible (TARCGLYLi)
   H+ + L-tartrate → CO2 + D-glycerate  (cytosol)
   Genes: Citrobacter_koseri_FDAARGOS_164__.RAST.CDS.4258 and Citrobacter_koseri_FDAARGOS_164__.RAST.CDS.4258

7. tartronate semialdehyde reductase, NADP (TRSARry), EC 1.1.1.60
   2-Hydroxy-3-oxopropanoate + H+ + NADPH ⇌ D-glycerate + NADP+  (cytosol)
   Genes: Citrobacter_koseri_FDAARGOS_164__.RAST.CDS.1060

8. L(+)-tartrate dehydratase (TARTD), EC 4.2.1.32
   L-tartrate → H2O + Oxaloacetate  (cytosol)
   Genes: Citrobacter_koseri_FDAARGOS_164__.RAST.CDS.988 or Citrobacter_koseri_FDAARGOS_164__.RAST.CDS.987

9. tartrate dehydrogenase (TARTRDH), EC 1.1.1.93
   NAD+ + L-tartrate ⇌ H+ + NADH + Oxaloglycolate  (cytosol)
   Genes: Citrobacter_koseri_FDAARGOS_164__.RAST.CDS.4258 and Citrobacter_koseri_FDAARGOS_164__.RAST.CDS.4258

10. meso-Tartaric acid:NAD+ oxidoreductase (TARTRDH2), EC 1.1.1.93
   NAD+ + meso-Tartrate ⇌ H+ + NADH + Oxaloglycolate  (cytosol)
   Genes: Citrobacter_koseri_FDAARGOS_164__.RAST.CDS.4258 and Citrobacter_koseri_FDAARGOS_164__.RAST.CDS.4258

11. tartronate semialdehyde reductase irreversible (TRSAR)
   2-Hydroxy-3-oxopropanoate + H+ + NADH → D-glycerate + NAD+  (cytosol)
   Genes: Citrobacter_koseri_FDAARGOS_164__.RAST.CDS.1060